Phospholipid metabolism in Folsomia candida

Class: Lipid metabolism. Proteins placed by automatic annotation (unreviewed entries).

Other members. Genes: Fcan01_28224 (A0A226CWP8), Fcan01_28221 (A0A226CXA2)
